Bradyrhizobium elkanii USDA 31-Be

Carbohydrate-active enzymes of this genome, by CAZy family (locus or protein name [GenBank protein]).
Taxonomy ID: 29448
Lineage: cellular organisms; Bacteria; Pseudomonadati; Pseudomonadota; Alphaproteobacteria; Hyphomicrobiales; Nitrobacteraceae; Bradyrhizobium
Glycoside Hydrolases (GH) in 49 proteins; GlycosylTransferases (GT) in 66 proteins; Polysaccharide Lyases (PL) in 1 proteins; Carbohydrate Esterases (CE) in 9 proteins; Carbohydrate-Binding Modules (CBM) in 6 proteins

GH1
  QIH87_16200 [WLB12536.1]
  QIH87_12785 [WLB11911.1]
GH2
  QIH87_46740 [WLB09361.1]
GH3
  QIH87_26560 (NagZ) [WLB05722.1]
  QIH87_45040 [WLB09059.1]
GH5
  QIH87_12550 [WLB11866.1]
  QIH87_39895 [WLB08136.1]
GH12
  QIH87_37250 [WLB07667.1]
  QIH87_06030 (fragment) [WLB10732.1]
  QIH87_06040 (fragment) [WLB10733.1]
GH13
  QIH87_14580 [WLB12240.1]
  QIH87_14555 (TreY) [WLB12236.1]
  QIH87_00360 [WLB09714.1]
  QIH87_00365 [WLB09715.1]
GH15
  QIH87_14590 [WLB12241.1]
GH17
  QIH87_25995 [WLB05617.1]
  QIH87_05275 [WLB10602.1]
GH17+GT2
  QIH87_26005 [WLB05619.1]
GH23
  QIH87_35420 [WLB07336.1]
  QIH87_24710 [WLB14040.1]
  QIH87_03300 [WLB10265.1]
  QIH87_17500 [WLB12736.1]
  QIH87_43345 [WLB08749.1]
  QIH87_20195 [WLB13206.1]
  QIH87_05875 [WLB10707.1]
  QIH87_22065 [WLB13547.1]
  QIH87_22420 [WLB14226.1]
  QIH87_36195 [WLB07483.1]
GH24
  QIH87_49885 [WLB14841.1]
GH28
  QIH87_37210 [WLB07659.1]
GH38
  QIH87_15095 [WLB12333.1]
GH39
  QIH87_32890 [WLB06872.1]
GH79
  QIH87_35315 [WLB07319.1]
GH102
  QIH87_46920 [WLB14450.1]
GH103
  QIH87_26445 [WLB05699.1]
  QIH87_20570 [WLB13276.1]
  QIH87_38955 [WLB07964.1]
  QIH87_12145 [WLB11791.1]
  QIH87_41250 [WLB08392.1]
  QIH87_11695 [WLB11709.1]
GH130
  QIH87_09580 [WLB11339.1]
GH176
  QIH87_34615 [WLB07190.1]
GH186
  QIH87_32635 [WLB14312.1]
GHnc
  QIH87_15060 [WLB12326.1]
  QIH87_45275 [WLB09099.1]
GT2
  QIH87_24875 [WLB05428.1]
  QIH87_03450 [WLB10289.1]
  QIH87_32840 [WLB06863.1]
  QIH87_32790 [WLB06853.1]
  QIH87_00460 [WLB09734.1]
  QIH87_37080 (NodC) [WLB07639.1]
  QIH87_06430 [WLB10789.1]
  QIH87_19500 [WLB13091.1]
  QIH87_32795 [WLB06854.1]
  QIH87_39650 [WLB08090.1]
  QIH87_10670 [WLB11522.1]
  QIH87_03060 [WLB10229.1]
  QIH87_32630 (MdoH) [WLB06826.1]
GT2+GT4
  QIH87_03045 [WLB10226.1]
GT4
  QIH87_28220 [WLB06033.1]
  QIH87_28125 [WLB06018.1]
  QIH87_28230 [WLB06035.1]
  QIH87_28115 [WLB06016.1]
  QIH87_18160 (fragment) [WLB14186.1]
  QIH87_23770 [WLB13865.1]
  QIH87_32775 [WLB06850.1]
  QIH87_32875 [WLB06869.1]
  QIH87_15130 [WLB12340.1]
  QIH87_32930 [WLB06880.1]
  QIH87_18125 [WLB14185.1]
  QIH87_44630 [WLB08986.1]
  QIH87_17820 [WLB12795.1]
  QIH87_12515 [WLB14128.1]
  QIH87_09575 [WLB11338.1]
  QIH87_45055 [WLB09062.1]
  QIH87_32895 [WLB06873.1]
  QIH87_34625 [WLB07192.1]
  QIH87_17875 [WLB12804.1]
  QIH87_03080 [WLB10233.1]
  QIH87_18265 [WLB12865.1]
  QIH87_44620 [WLB08984.1]
  QIH87_10575 (fragment) [WLB11503.1]
GT5
  QIH87_34590 (GlgA) [WLB07186.1]
  QIH87_35945 (GlgA) [WLB07437.1]
GT9
  QIH87_18130 (WaaF) [WLB12842.1]
GT19
  QIH87_24400 (LpxB) [WLB13980.1]
GT20
  QIH87_09775 [WLB11373.1]
  QIH87_44695 [WLB08995.1]
GT22
  QIH87_31560 [WLB06634.1]
  QIH87_02340 [WLB10095.1]
GT23
  QIH87_37050 [WLB07633.1]
GT26
  QIH87_12540 [WLB11864.1]
  QIH87_10675 [WLB11523.1]
GT28
  QIH87_15385 (MurG) [WLB12388.1]
GT30
  QIH87_39595 [WLB08079.1]
GT32
  QIH87_46040 [WLB09235.1]
GT35
  QIH87_42165 [WLB08563.1]
GT39
  QIH87_11555 [WLB11683.1]
GT51
  QIH87_24860 (PbpC) [WLB05425.1]
  QIH87_28265 [WLB06042.1]
  QIH87_30190 [WLB06392.1]
  QIH87_28160 [WLB06025.1]
  QIH87_00405 [WLB09723.1]
  QIH87_00615 (MtgA) [WLB09763.1]
  QIH87_33115 [WLB06914.1]
GT119
  QIH87_15380 (FtsW) [WLB12387.1]
GT121
  QIH87_18145 [WLB12845.1]
GTnc
  QIH87_12010 [WLB11765.1]
  QIH87_17825 [WLB12796.1]
PL12
  QIH87_32880 [WLB06870.1]
CE4
  QIH87_28895 [WLB06159.1]
  QIH87_35185 (PuuE) [WLB07294.1]
  QIH87_37085 (NodB) [WLB07640.1]
  QIH87_21800 [WLB13498.1]
  QIH87_21795 [WLB13497.1]
  QIH87_46460 [WLB09311.1]
  QIH87_43270 (fragment) [WLB08735.1]
CE8
  QIH87_37205 [WLB07658.1]
CE11
  QIH87_15430 (LpxC) [WLB12396.1]
CBM48+GH13
  QIH87_43530 (GlgX) [WLB08785.1]
  QIH87_14560 (TreZ) [WLB12237.1]
  QIH87_14565 (GlgX) [WLB12238.1]
  QIH87_14570 (GlgB) [WLB12239.1]
CBM50
  QIH87_44475 [WLB08958.1]
CBM50+CBM50
  QIH87_26505 [WLB05711.1]